Organism: Brassica rapa
Source: MapMan bin assignment (PLAZA 5.0)

Component (3):
BraA10t45116Z, BraA03t12851Z, BraA05t22612Z

Component Metaxin (2):
BraA07t27967Z, BraA09t36865Z

MapMan bin: Protein translocation > mitochondrion > outer mitochondrion membrane SAM insertion system
Identifier: 23.2.2
Parent bin: Protein translocation > mitochondrion
Child terms with annotated genes: Protein translocation > mitochondrion > outer mitochondrion membrane SAM insertion system > component SAM/Tob55 (3); Protein translocation > mitochondrion > outer mitochondrion membrane SAM insertion system > component Metaxin (2)
